LMO3: predicted functional interactions
Reactome functional interaction network. Organism: Homo sapiens.

LMO3 has a predicted functional interaction (classifier score) with ISL2 (0.91), LDB1 (0.93), LDB2 (0.93), NHLH2 (0.88), SSBP2 (0.93).